FBXW8: predicted functional interactions
Reactome functional interaction network. Organism: Homo sapiens.

FBXW8 has a predicted functional interaction (classifier score) with PSMD3 (0.89), TP53 (0.88).